Multi-process regulation > ppGpp (hyperphosphorylated guanylate) signalling
Vaccinium macrocarpon, MapMan bin assignment (PLAZA 5.0)

Identifier: 27.13
Parent bin: Multi-process regulation
Child terms with annotated genes: Multi-process regulation > ppGpp (hyperphosphorylated guanylate) signalling > ppGpp synthetase (CRSH) (1); Multi-process regulation > ppGpp (hyperphosphorylated guanylate) signalling > bifunctional ppGpp synthetase and hydrolase (RSH) (1); Multi-process regulation > ppGpp (hyperphosphorylated guanylate) signalling > ppGpp hydrolase (RSH1) (1)

Multi-process regulation > ppGpp (hyperphosphorylated guanylate) signalling > ppGpp synthetase (CRSH) (1):
- vmacro08013

Multi-process regulation > ppGpp (hyperphosphorylated guanylate) signalling > bifunctional ppGpp synthetase and hydrolase (RSH) (1):
vmacro22037

Multi-process regulation > ppGpp (hyperphosphorylated guanylate) signalling > ppGpp hydrolase (RSH1) (1):
vmacro15139
